Organism: Glycine max
Source: MapMan bin assignment (PLAZA 5.0)

Component (3):
LOC100793935, LOC100800939, LOC100803618

GTPase component (2):
- LOC100798594 (HBS1-like protein)
- LOC100801724 (elongation factor 1-alpha)

MapMan bin: Protein biosynthesis > mRNA quality control > NGD No-Go Decay > DOM34-HBS1 aberrant mRNA detection complex
Identifier: 17.3.3.1
Parent bin: Protein biosynthesis > mRNA quality control > NGD No-Go Decay
Child terms with annotated genes: Protein biosynthesis > mRNA quality control > NGD No-Go Decay > DOM34-HBS1 aberrant mRNA detection complex > component DOM34/LML1 (3); Protein biosynthesis > mRNA quality control > NGD No-Go Decay > DOM34-HBS1 aberrant mRNA detection complex > GTPase component HBS1/SPL33/SKI7 (2)
